# Nucleocytoplasmic transport - Agelaius tricolor (tricolored blackbird)
KEGG pathway atrc03013
Organism: Agelaius tricolor (tricolored blackbird) (Eukaryotes > Animals > Birds > Passeriformes)
Projected from a reference pathway through KEGG orthologs, so not all of it need apply to this organism.
Only part of this genome's gene assignments is listed here.
Class: Genetic Information Processing > Translation

## Genes
EEF1A1 (139598378): elongation factor 1-alpha [K03231]
EEF1A2 (139599476): elongation factor 1-alpha [K03231]
SENP2 (139594818): sentrin-specific protease 2 (axin associating molecule) [K03345; EC 3.4.22.68]
NMD3 (139595145): 60S ribosomal export protein NMD3 [K07562]
RAN (139598488): GTP-binding nuclear protein Ran [K07936]
TPR (139594188): nucleoprotein TPR [K09291]
UBE2I (139598386): ubiquitin-conjugating enzyme E2 I [K10577]
SUMO1 (139593592): small ubiquitin-related modifier [K12160]
139594720: small ubiquitin-related modifier [K12160]
SUMO2 (139602615): small ubiquitin-related modifier [K12160]
RGPD4 (139591736): E3 SUMO-protein ligase RanBP2 [K12172; EC 2.3.2.-]
139586846: ATP-dependent RNA helicase UAP56/SUB2 [K12812; EC 5.6.2.7]
ACIN1 (139586657): apoptotic chromatin condensation inducer in the nucleus [K12875]
RBM8A (139585036): RNA-binding protein 8A [K12876]
MAGOH (139594525): protein mago nashi [K12877]
THOC1 (139585323): THO complex subunit 1 [K12878]
THOC2 (139597285): THO complex subunit 2 [K12879]
THOC3 (139597789): THO complex subunit 3 [K12880]
ALYREF (139601965): THO complex subunit 4 [K12881]
NCBP1 (139588842): nuclear cap-binding protein subunit 1 [K12882]
NCBP2 (139594955): nuclear cap-binding protein subunit 2 [K12883]
139597343: nuclear cap-binding protein subunit 2 [K12883]
EIF4A3 (139588520): ATP-dependent RNA helicase [K13025; EC 5.6.2.7]
PNN (139589944): pinin [K13114]
SNUPN (139596973): snurportin-1 [K13151]
SRRM1 (139602810): serine/arginine repetitive matrix protein 1 [K13171]
THOC5 (139598850): THO complex subunit 5 [K13174]
THOC6 (139586412): THO complex subunit 6 [K13175]
THOC7 (139595789): THO complex subunit 7 [K13176]
SEC13 (139595720): protein transport protein SEC13 [K14004]
NXT2 (139597302): NTF2-related export protein 1/2 [K14285]
XPOT (139588317): exportin-T [K14288]
XPO5 (139591504): exportin-5 [K14289]
XPO1 (139597434): exportin-1 [K14290]
PHAX (139604093): phosphorylated adapter RNA export protein [K14291]
KPNB1 (139601736): importin subunit beta-1 [K14293]
PYM1 (139586828): partner of Y14 and mago [K14294]
NUP50 (139587742): nuclear pore complex protein Nup50 [K14295]
NUP153 (139602117): nuclear pore complex protein Nup153 [K14296]
NUP98 (139591452): nuclear pore complex protein Nup98-Nup96 [K14297]
RAE1 (139599491): mRNA export factor [K14298]
NUP133 (139592153): nuclear pore complex protein Nup133 [K14300]
NUP107 (139588296): nuclear pore complex protein Nup107 [K14301]
NUP37 (139587794): nuclear pore complex protein Nup37 [K14302]
NUP160 (139590396): nuclear pore complex protein Nup160 [K14303]
NUP85 (139602608): nuclear pore complex protein Nup85 [K14304]
NUP43 (139594121): nuclear pore complex protein Nup43 [K14305]
139597377: nuclear pore glycoprotein p62-like [K14306]
NUP58 (139593284): nucleoporin p58/p45 [K14307]
NUP54 (139591988): nuclear pore complex protein Nup54 [K14308]
NUP93 (139596320): nuclear pore complex protein Nup93 [K14309]
NUP205 (139588163): nuclear pore complex protein Nup205 [K14310]
NUP188 (139603383): nuclear pore complex protein Nup188 [K14311]
NUP155 (139589262): nuclear pore complex protein Nup155 [K14312]
NUP35 (139593490): nuclear pore complex protein Nup53 [K14313]
NUP210 (139585855): nuclear pore complex protein Nup210 [K14314]
NDC1 (139594528): nucleoporin NDC1 [K14315]
139599868: nuclear pore complex protein Nup121 [K14316]
NUP214 (139603281): nuclear pore complex protein Nup214 [K14317]
NUP88 (139600117): nuclear pore complex protein Nup88 [K14318]
RANGAP1 (139588063): Ran GTPase-activating protein 1 [K14319]
AAAS (139586026): aladin [K14320]
139591060: nucleoporin-like protein 2 [K14321]
CASC3 (139601694): protein CASC3 [K14323]
SAP18 (139593296): histone deacetylase complex subunit SAP18 [K14324]
RNPS1 (139598340): RNA-binding protein with serine-rich domain 1 [K14325]
UPF1 (139602287): regulator of nonsense transcripts 1 [K14326; EC 5.6.2.5, 5.6.2.3]
UPF2 (139588557): regulator of nonsense transcripts 2 [K14327]
UPF3A (139591729): regulator of nonsense transcripts 3 [K14328]
UPF3B (139597270): regulator of nonsense transcripts 3 [K14328]
KPNA5 (139595150): importin subunit alpha-6/7 [K15042]
KPNA6 (139603055): importin subunit alpha-6/7 [K15042]
KPNA7 (139598029): importin subunit alpha-1/8 [K15043]
KPNA2 (139601865): importin subunit alpha-1/8 [K15043]
TNPO3 (139585623): transportin-3 [K15436]
CSE1L (139599559): exportin-2 (importin alpha re-exporter) [K18423]
XPO7 (139603855): exportin-7 [K18460]
139600571: ATP-dependent RNA helicase DDX19/DBP5 [K18655; EC 5.6.2.7]
GLE1 (139603309): nucleoporin GLE1 [K18723]
TNPO2 (139585914): transportin-2 [K18727]
TNPO1 (139589086): transportin-1 [K18752]
139604872: transportin-1 [K18752]
IPO5 (139591825): importin-5 [K20222]
IPO7 (139590375): importin-7 [K20223]
IPO9 (139601175): importin-9 [K20224]
TMEM33 (139592498): transmembrane protein 33 [K20724]
KPNA4 (139595152): importin subunit alpha-4/3 [K23583]
KPNA3 (139600255): importin subunit alpha-4/3 [K23583]
KPNA1 (139592858): importin subunit alpha-5 [K23940]
139591086: protein ELYS [K25129]
IPO11 (139589178): importin-11 [K25201]
XPO4 (139593303): exportin-4 [K25203]
XPO6 (139598282): exportin-6 [K25204]
